EMBL GEMs Moritella dasanensis ArB 0140: PHAs Metabolism
Organism: Moritella dasanensis ArB 0140
10 reactions and 1 gene.
The model file names no subsystems; reactions are grouped by the subsystem or pathway that their identifiers have in BiGG, VMH, KEGG or MetaCyc, so a group may be only a fragment of its pathway.

reaction | equation | compartment | EC | gene rule | PMID
3HAACOAT100: 3 Hydroxyacyl ACPCoA Transacylase | (R)-3-Hydroxydecanoyl-[acyl-carrier protein] + CoA <=> Acyl carrier protein + (R)-Hydroxydecanoyl-CoA | cytosol | - | - | -
3HAACOAT120: 3 Hydroxyacyl ACPCoA Transacylase | (R)-3-Hydroxydodecanoyl-[acyl-carrier protein] + CoA <=> Acyl carrier protein + (R)-3-Hydroxydodecanoyl-CoA | cytosol | - | - | -
3HAACOAT140: 3 Hydroxyacyl ACPCoA Transacylase | (R)-3-Hydroxytetradecanoyl-[acyl-carrier protein] + CoA <=> Acyl carrier protein + (R)-3-hydroxytetradecanoyl-coa | cytosol | - | - | -
3HAACOAT60: 3 Hydroxyacyl ACPCoA Transacylase | (R)-3-Hydroxyhexanoyl-[acyl-carrier protein] + CoA <=> Acyl carrier protein + (R)-Hydroxyhexanoyl-CoA | cytosol | - | - | -
3HAACOAT80: 3 Hydroxyacyl ACPCoA Transacylase | (R)-3-Hydroxyoctanoyl-[acyl-carrier protein] + CoA <=> Acyl carrier protein + (R)-Hydroxyoctanoyl-CoA | cytosol | - | - | -
RHACOAR80: 3R  3 Hydroxyacyl CoANADP oxidoreductase | 3-Oxooctanoyl-CoA + H+ + NADPH <=> NADP+ + (R)-Hydroxyoctanoyl-CoA | cytosol | 1.1.1.36 | WP_017223355.1 | -
RHACOAR60: 3R  3 Hydroxyacyl CoANADP oxidoreductase | 3-Oxohexanoyl-CoA + H+ + NADPH <=> NADP+ + (R)-Hydroxyhexanoyl-CoA | cytosol | 1.1.1.36 | WP_017223355.1 | -
RHACOAR140: 3R  3 Hydroxyacyl CoANADP oxidoreductase | 3-Oxotetradecanoyl-CoA + H+ + NADPH <=> NADP+ + (R)-3-hydroxytetradecanoyl-coa | cytosol | 1.1.1.36 | WP_017223355.1 | -
RHACOAR120: R  Hydroxyacyl CoANADP oxidoreductase | 3-Oxododecanoyl-CoA + H+ + NADPH <=> NADP+ + (R)-3-Hydroxydodecanoyl-CoA | cytosol | - | WP_017223355.1 | -
RHACOAR100: 3R  3 Hydroxyacyl CoANADP oxidoreductase | 3-Oxodecanoyl-CoA + H+ + NADPH <=> NADP+ + (R)-Hydroxydecanoyl-CoA | cytosol | 1.1.1.36 | WP_017223355.1 | -